# Terpenoid backbone biosynthesis - Apodemus sylvaticus (European woodmouse)
KEGG pathway asyl00900
Organism: Apodemus sylvaticus (European woodmouse) (Eukaryotes > Animals > Mammals > Rodents)
Projected from a reference pathway through KEGG orthologs, so not all of it need apply to this organism.
Class: Metabolism > Metabolism of terpenoids and polyketides

[C5 isoprenoid biosynthesis, mevalonate pathway (module M00095, complete in this genome)]
1. Acetyl-CoA <=> Acetoacetyl-CoA. 2 Acetyl-CoA <=> CoA + Acetoacetyl-CoA (R00238, EC 2.3.1.9). Catalysed by acetyl-CoA C-acetyltransferase: Acat2 (127673556), Acat1 (127689065).
2. Acetoacetyl-CoA + Acetyl-CoA => (S)-3-Hydroxy-3-methylglutaryl-CoA. (S)-3-Hydroxy-3-methylglutaryl-CoA + CoA <=> Acetyl-CoA + H2O + Acetoacetyl-CoA (R01978, EC 2.3.3.10). Catalysed by hydroxymethylglutaryl-CoA synthase: Hmgcs1 (127666789), Hmgcs2 (127682911).
3. (S)-3-Hydroxy-3-methylglutaryl-CoA => (R)-Mevalonate. (R)-Mevalonate + CoA + 2 NADP+ <=> (S)-3-Hydroxy-3-methylglutaryl-CoA + 2 NADPH + 2 H+ (R02082, EC 1.1.1.34). Catalysed by hydroxymethylglutaryl-CoA reductase (NADPH): Hmgcr (127666739).
4. (R)-Mevalonate => (R)-5-Phosphomevalonate. ATP + (R)-Mevalonate <=> ADP + (R)-5-Phosphomevalonate (R02245, EC 2.7.1.36). Catalysed by mevalonate kinase: Mvk (127672830).
5. (R)-5-Phosphomevalonate => (R)-5-Diphosphomevalonate. ATP + (R)-5-Phosphomevalonate <=> ADP + (R)-5-Diphosphomevalonate (R03245, EC 2.7.4.2). Catalysed by phosphomevalonate kinase: Pmvk (127683094).
6. (R)-5-Diphosphomevalonate => Isopentenyl diphosphate. ATP + (R)-5-Diphosphomevalonate <=> ADP + Orthophosphate + Isopentenyl diphosphate + CO2 (R01121, EC 4.1.1.33). Catalysed by diphosphomevalonate decarboxylase: Mvd (127671486).
7. Isopentenyl diphosphate <=> Dimethylallyl diphosphate (R01123, EC 5.3.3.2). Catalysed by isopentenyl-diphosphate Delta-isomerase: 127664775.

[C10-C20 isoprenoid biosynthesis, non-plant eukaryotes (module M00367, complete in this genome)]
1. Dimethylallyl diphosphate + Isopentenyl diphosphate => Geranyl diphosphate. Dimethylallyl diphosphate + Isopentenyl diphosphate <=> Diphosphate + Geranyl diphosphate (R01658, EC 2.5.1.1). Catalysed by farnesyl diphosphate synthase: Fdps (127683121); geranylgeranyl diphosphate synthase, type III: Ggps1 (127664855).
2. Geranyl diphosphate + Isopentenyl diphosphate => trans,trans-Farnesyl diphosphate. Geranyl diphosphate + Isopentenyl diphosphate <=> Diphosphate + trans,trans-Farnesyl diphosphate (R02003, EC 2.5.1.10). Catalysed by farnesyl diphosphate synthase: Fdps; geranylgeranyl diphosphate synthase, type III: Ggps1.
3. trans,trans-Farnesyl diphosphate + Isopentenyl diphosphate => Geranylgeranyl diphosphate. trans,trans-Farnesyl diphosphate + Isopentenyl diphosphate <=> Diphosphate + Geranylgeranyl diphosphate (R02061, EC 2.5.1.29). Catalysed by geranylgeranyl diphosphate synthase, type III: Ggps1.

[Further reactions]
  trans,trans-Farnesyl diphosphate => ditrans,polycis-Polyprenyl diphosphate. trans,trans-Farnesyl diphosphate + n Isopentenyl diphosphate <=> ditrans,polycis-Polyprenyl diphosphate + n Diphosphate (R05556, EC 2.5.1.87). Catalysed by ditrans,polycis-polyprenyl diphosphate synthase: Dhdds (127681426); dehydrodolichyl diphosphate syntase complex subunit NUS1: Nus1 (127669481).
  trans,trans-Farnesyl diphosphate => all-trans-Decaprenyl diphosphate. trans,trans-Farnesyl diphosphate + 7 Isopentenyl diphosphate <=> all-trans-Decaprenyl diphosphate + 7 Diphosphate (R09249, EC 2.5.1.91). Catalysed by decaprenyl-diphosphate synthase subunit 1: Pdss1 (127664367); decaprenyl-diphosphate synthase subunit 2: Pdss2 (127669645).
  trans,trans-Farnesyl diphosphate => S-Farnesyl protein. trans,trans-Farnesyl diphosphate + Protein-cysteine <=> S-Farnesyl protein + Diphosphate (R09844, EC 2.5.1.58). Catalysed by protein farnesyltransferase subunit beta: Fntb (127687211); protein farnesyltransferase/geranylgeranyltransferase type-1 subunit alpha: Fnta (127668711).
  S-Farnesyl protein => Protein C-terminal S-farnesyl-L-cysteine. S-Farnesyl protein + H2O <=> Protein C-terminal S-farnesyl-L-cysteine + Peptide (R09845, EC 3.4.24.84). Catalysed by STE24 endopeptidase: Zmpste24 (127681217); intramembrane prenyl-peptidase: Rce1 (127692772).
  Protein C-terminal S-farnesyl-L-cysteine => Protein C-terminal S-farnesyl-L-cysteine methyl ester. S-Adenosyl-L-methionine + Protein C-terminal S-farnesyl-L-cysteine <=> S-Adenosyl-L-homocysteine + Protein C-terminal S-farnesyl-L-cysteine methyl ester (R04496, EC 2.1.1.100). Catalysed by protein-S-isoprenylcysteine O-methyltransferase: Icmt (127681727).
  Farnesylcysteine => 2-trans,6-trans-Farnesal. Farnesylcysteine + Oxygen + H2O <=> 2-trans,6-trans-Farnesal + L-Cysteine + Hydrogen peroxide (R09562, EC 1.8.3.5, 1.8.3.6). Catalysed by prenylcysteine oxidase / farnesylcysteine lyase: Pcyox1 (127678885).

[Modules complete in this genome]
  C10-C20 isoprenoid biosynthesis, non-plant eukaryotes (M00367)
  C5 isoprenoid biosynthesis, mevalonate pathway (M00095)
